5-phospho-alpha-D-ribose 1-diphosphate biosynthesis in Nostocoides jenkinsii Ben 74

Class: Metabolic intermediate biosynthesis. Proteins placed by automatic annotation (unreviewed entries).

Sub-pathway: 5-phospho-alpha-D-ribose 1-diphosphate from D-ribose 5-phosphate (route I)
Step 1 of 1: ribose-phosphate diphosphokinase (EC 2.7.6.1). Genes: prs (BN13_440002, A0A077MF09)
  D-ribose 5-phosphate + ATP = 5-phospho-alpha-D-ribose 1-diphosphate + AMP + H(+) [RHEA:15609]
